Redox homeostasis > thiol-based redox regulation
Calamus simplicifolius, MapMan bin assignment (PLAZA 5.0)

Identifier: 10.4
Parent bin: Redox homeostasis
Child terms with annotated genes: Redox homeostasis > thiol-based redox regulation > thioredoxin reductase activities (14); Redox homeostasis > thiol-based redox regulation > peroxiredoxin activities (10); Redox homeostasis > thiol-based redox regulation > thioredoxin activities (32); Redox homeostasis > thiol-based redox regulation > methionine sulfoxide reductase activities (6)

Redox homeostasis > thiol-based redox regulation > thioredoxin reductase activities (14):
CALSI_Maker00029993 CALSI_Maker00016804 CALSI_Maker00048731 CALSI_Maker00004274 CALSI_Maker00019017 CALSI_Maker00040539 CALSI_Maker00019206 CALSI_Maker00034388 CALSI_Maker00050539 CALSI_Maker00022480 CALSI_Maker00015386 CALSI_Maker00004289 CALSI_Maker00027194 CALSI_Maker00039952

Redox homeostasis > thiol-based redox regulation > peroxiredoxin activities (10):
CALSI_Maker00005736, CALSI_Maker00016833, CALSI_Maker00030576, CALSI_Maker00032443, CALSI_Maker00033647, CALSI_Maker00034564, CALSI_Maker00035507, CALSI_Maker00038080, CALSI_Maker00041978, CALSI_Maker00049322

Redox homeostasis > thiol-based redox regulation > thioredoxin activities (32):
CALSI_Maker00002264, CALSI_Maker00047990, CALSI_Maker00044506, CALSI_Maker00008890, CALSI_Maker00045689, CALSI_Maker00031154, CALSI_Maker00025387, CALSI_Maker00003085, CALSI_Maker00013332, CALSI_Maker00009122, CALSI_Maker00012554, CALSI_Maker00039731, CALSI_Maker00033337, CALSI_Maker00046813, CALSI_Maker00001177, CALSI_Maker00003860, CALSI_Maker00034682, CALSI_Maker00031147, CALSI_Maker00004894, CALSI_Maker00031168, CALSI_Maker00007106, CALSI_Maker00028540, CALSI_Maker00012998, CALSI_Maker00022643, CALSI_Maker00023876,
CALSI_Maker00031149, CALSI_Maker00021486, CALSI_Maker00029581, CALSI_Maker00043929, CALSI_Maker00038208, CALSI_Maker00044469, CALSI_Maker00007132

Redox homeostasis > thiol-based redox regulation > methionine sulfoxide reductase activities (6):
CALSI_Maker00008249, CALSI_Maker00003228, CALSI_Maker00022002, CALSI_Maker00044226, CALSI_Maker00040250, CALSI_Maker00021099
